CTP biosynthesis via de novo pathway in Larkinella knui

Class: Pyrimidine metabolism. Proteins placed by automatic annotation (unreviewed entries).

Sub-pathway: UDP from UMP (UMPK route)
Step 1 of 1: UMP kinase (EC 2.7.4.22). Genes: pyrH (EHT87_15400, A0A3P1CL45)
  UMP + ATP = UDP + ADP [RHEA:24400]

Sub-pathway: CTP from UDP
Step 2 of 2: CTP synthase (glutamine hydrolyzing) (EC 6.3.4.2). Genes: pyrG (EHT87_03640, A0A3P1CWD5)
  UTP + L-glutamine + ATP + H2O = CTP + L-glutamate + ADP + phosphate + 2 H(+) [RHEA:26426]
  UTP + NH4(+) + ATP = CTP + ADP + phosphate + 2 H(+) [RHEA:16597]
  L-glutamine + H2O = L-glutamate + NH4(+) [RHEA:15889]
